Organism: Sinorhizobium fredii NGR234. Proteins placed by automatic annotation (unreviewed entries).

Sub-pathway: betaine aldehyde from choline (cytochrome c reductase route)
Step 1 of 1: choline dehydrogenase (EC 1.1.99.1). Genes: NGR_b04630 (Q6W1I0)
  choline + A = betaine aldehyde + AH2 [RHEA:17433]

Not placed at a step:
Other members. Genes: betI (NGR_c07020, C3MIE7)

Pathway: betaine biosynthesis via choline pathway (amine and polyamine biosynthesis) in Sinorhizobium fredii NGR234.
